Target: A6HWX9
Organism: Rattus norvegicus (translated from human by orthology)
Evidence: text mining, prediction, high-throughput screens or automatic expansion of pathway diagrams; not curated as such by hand
Identifier: A6HWX9

Text-mined or predicted regulation:
Runx1 regulates transcription of A6HWX9 [PAZAR, DoRothEA confidence D; PMID 20019798]
Transcription factors without a cited paper, each regulates transcription of A6HWX9: A0A8I5ZMQ8, A6IHU9, Egr1, Esr1, Fos, Foxa1, Gata2, Gata3, Hnf4a, Prdm14, Tfap2c [PAZAR, DoRothEA confidence D]; A6IXY6 [ReMap, DoRothEA confidence D]